AGORA2 Lachnospiraceae bacterium 2 1 58FAA: Alanine and aspartate metabolism
Organism: Lachnospiraceae bacterium 2 1 58FAA
7 reactions and 12 genes.
Reactions are grouped by the subsystem they have in other AGORA2 strains.

- L-alanine <=> D-alanine in the cytoplasm. Alanine Racemase (EC 5.1.1.1), encoded by HMPREF0991_RS00510.
- 2 D-alanine + ATP => ADP + D-Alanyl-D-alanine + H+ + phosphate in the cytoplasm. D-alanine--D-alanine ligase (EC 6.3.2.4), no gene assigned.
- N(omega)-(L-Arginino)succinate <=> L-arginine + Fumarate in the cytoplasm. Argininosuccinate Lyase (EC 4.3.2.1), encoded by HMPREF0991_RS05260.
- L-aspartate + ATP + L-citrulline => AMP + N(omega)-(L-Arginino)succinate + H+ + Diphosphate in the cytoplasm. Argininosuccinate Synthase (EC 6.3.4.5), encoded by HMPREF0991_RS01405.
- L-aspartate + ATP + L-glutamine + H2O => AMP + L-asparagine + L-glutamate + H+ + Diphosphate in the cytoplasm. Asparagine Synthase (Glutamine-Hydrolysing) (EC 6.3.5.4), encoded by HMPREF0991_RS04790 or HMPREF0991_RS07990 or HMPREF0991_RS10930 or HMPREF0991_RS09680.
- L-asparagine + H2O => L-aspartate + Ammonium in the cytoplasm. L-Asparagine Amidohydrolase / Cyanoamino Acid Metabolism / Nitrogen Metabolism Ec:3.5.1.1 Ec:3.5.1.38, encoded by HMPREF0991_RS11995 or HMPREF0991_RS12000.
- 2-Oxoglutarate + L-aspartate <=> L-glutamate + Oxaloacetate in the cytoplasm. Aspartate Transaminase (EC 2.6.1.1), encoded by HMPREF0991_RS00730 or HMPREF0991_RS01055 or HMPREF0991_RS13920.